# LOC106313534 targets

Organism: Brassica oleracea
Source: PlantRegMap

Genes with the motif in their promoter (576):
LOC106307069, LOC106327978, LOC106340387, LOC106335009, LOC106317697, LOC106323291, LOC106305196, LOC106314390, LOC106344832, LOC106334398, LOC106320679, LOC106336829, LOC106328841, LOC106319295, LOC106300510, LOC106305476, LOC106297417, LOC106337179, LOC106334364, LOC106342218, LOC106341970, LOC106314537, LOC106309011, LOC106313841, LOC106327646,
LOC106326206, LOC106292896, LOC106330921, LOC106311495, LOC106311084, LOC106340192, LOC106332670, LOC106308497, LOC106328093, LOC106309733, LOC106304860, LOC106310271, LOC106315210, LOC106343364, LOC106319879, LOC106342761, LOC106336308, LOC106340665, LOC106310060, LOC106305849, LOC106335129, LOC106304632, LOC106328338, LOC106327235, LOC106338871,
LOC106309327, LOC106318626, LOC106328711, LOC106321260, LOC106333956, LOC106315684, LOC106326413, LOC106297416, LOC106315255, LOC106327962, LOC106292931, LOC106301258, LOC106325755, LOC106299020, LOC106342348, LOC106326914, LOC106339151, LOC106335951, LOC106295194, LOC106334586, LOC106293330, LOC106334846, LOC106293862, LOC106322648, LOC106339014,
LOC106310508, LOC106328066, LOC106343909, LOC106304907, LOC106302890, LOC106301880, LOC106324901, LOC106333594, LOC106295378, LOC106312807, LOC106300238, LOC106329550, LOC106306761, LOC106319833, LOC106295682, LOC106326443, LOC106331495, LOC106294438, LOC106339028, LOC106311184, LOC106336980, LOC106295374, LOC106342295, LOC106322799, LOC106319236,
LOC106343423, LOC106310428, LOC106325594, LOC106341678, LOC106297972, LOC106325168, LOC106298222, LOC106335204, LOC106344728, LOC106333534, LOC106322239, LOC106344323, LOC106328735, LOC106312951, LOC106316167, LOC106315064, LOC106297181, LOC106326761, LOC106341339, LOC106307558, LOC106316375, LOC106310330, LOC106292228, LOC106306297, LOC106302299,
LOC106327844, LOC106338613, LOC106294459, LOC106305655, LOC106340038, LOC106342112, LOC106314999, LOC106333903, LOC106333425, LOC106331782, LOC106316087, LOC106292699, LOC106333130, LOC106324314, LOC106311504, LOC106303475, LOC106322773, LOC106292625, LOC106304517, LOC106342016, LOC106339701, LOC106308052, LOC106306602, LOC106332397, LOC106298444,
LOC106300189, LOC106305673, LOC106307647, LOC106298575, LOC106317446, LOC106298252, LOC106303589, LOC106300469, LOC106319091, TRNAV-CAC, LOC106316972, LOC106295897, LOC106338400, LOC106302504, LOC106302197, LOC106325656, LOC106320791, LOC106337659, LOC106331347, LOC106317690, LOC106295576, LOC106301985, LOC106310933, LOC106296629, LOC106332269,
LOC106309071, LOC106312909, LOC106322573, LOC106336316, LOC106295201, LOC106343338, LOC106333364, LOC106332764, LOC106308727, LOC106338974, LOC106295684, LOC106328997, LOC106315981, LOC106310610, LOC106343179, LOC106297751, LOC106312426, LOC106330348, LOC106327184, LOC106311305, LOC106313847, LOC106296510, LOC106333370, LOC106328896, LOC106315242,
LOC106300376, LOC106295769, LOC106335291, LOC106295575, LOC106294868, LOC106294084, LOC106294143, LOC106334479, LOC106302359, LOC106295211, LOC106336198, LOC106294192, LOC106322708, LOC106322994, LOC106305262, LOC106321745, LOC106296573, LOC106310286, LOC106329265, LOC106307186, LOC106326477, TRNAM-CAU, LOC106304680, LOC106296670, LOC106335282,
LOC106323093, LOC106302707, LOC106343002, LOC106307795, LOC106303501, LOC106334801, LOC106333955, LOC106327785, LOC106342240, LOC106301674, LOC106294308, LOC106318707, LOC106308215, LOC106336448, LOC106338244, LOC106336085, LOC106331400, LOC106303881, LOC106299985, LOC106316170, LOC106304134, LOC106314349, LOC106301171, LOC106296228, LOC106312202,
LOC106337378, LOC106321085, LOC106307035, LOC106344611, LOC106325883, LOC106325435, LOC106294138, LOC106332863, LOC106312684, LOC106315842, LOC106301312, LOC106321543, LOC106308670, LOC106300375, LOC106337181, LOC106311687, LOC106333620, LOC106344580, LOC106342199, LOC106329214, LOC106300600, LOC106331072, LOC106303983, LOC106342629, LOC106315344,
LOC106313102, LOC106332790, LOC106292496, LOC106328296, TRNAT-UGU, LOC106327708, LOC106303376, LOC106292632, LOC106319165, LOC106325693, LOC106320917, LOC106304062, LOC106300664, LOC106309862, LOC106314778, LOC106343607, LOC106334505, LOC106312319, LOC106334577, LOC106337229, LOC106321903, LOC106318809, LOC106330366, LOC106299018, LOC106302034,
LOC106295179, LOC106292586, LOC106316323, LOC106306084, LOC106319984, LOC106292333, LOC106343933, LOC106296486, LOC106341509, LOC106338438, LOC106324360, LOC106303363, LOC106309878, LOC106336117, LOC106299602, LOC106306662, LOC106305785, LOC106335173, LOC106314265, LOC106295841, LOC106324345, LOC106292226, LOC106304311, LOC106322168, LOC106315510,
LOC106343399, LOC106316559, LOC106310591, LOC106330222, LOC106308489, LOC106300184, LOC106325288, LOC106317933, LOC106335558, LOC106319367, LOC106304933, LOC106303209, LOC106344486, LOC106322472, LOC106297126, LOC106341425, LOC106315990, LOC106316843, LOC106338344, LOC106306666, LOC106330498, LOC106326241, LOC106295376, LOC106306816, LOC106307451,
LOC106298248, LOC106343902, LOC106339051, LOC106335174, LOC106338252, LOC106308884, LOC106332591, LOC106300086, LOC106306366, LOC106302859, LOC106303779, LOC106335410, LOC106299823, LOC106316644, LOC106318386, LOC106293837, LOC106326591, LOC106301744, LOC106327263, LOC106318587, LOC106319835, LOC106304060, LOC106305103, LOC106341209, LOC106338581,
LOC106343760, LOC106320637, LOC106313356, LOC106315788, LOC106341870, LOC106318106, LOC106343522, LOC106306855, LOC106293643, LOC106301706, LOC106339847, LOC106330258, LOC106309439, LOC106315798, LOC106309884, LOC106329355, LOC106310724, LOC106344240, LOC106305865, LOC106319544, LOC106343574, LOC106335203, LOC106329696, LOC106344729, LOC106327525,
LOC106307206, LOC106339398, LOC106307019, LOC106303168, LOC106340312, LOC106333560, LOC106326276, LOC106294780, LOC106312678, LOC106312703, LOC106341789, LOC106317519, LOC106312407, LOC106295474, LOC106310231, LOC106305001, LOC106336729, LOC106315640, LOC106338588, LOC106344679, LOC106324853, LOC106341897, LOC106315489, LOC106341217, LOC106300041,
LOC106301141, LOC106322927, LOC106335460, LOC106313117, LOC106305728, LOC106344798, LOC106341780, LOC106301965, LOC106333365, LOC106308182, LOC106310276, LOC106308735, LOC106336218, LOC106340649, LOC106333092, LOC106294262, LOC106344732, LOC106326431, LOC106311555, LOC106327590, LOC106296872, LOC106294505, LOC106331366, LOC106311669, LOC106312802,
LOC106333727, LOC106310464, LOC106296592, LOC106313229, LOC106292275, LOC106307174, LOC106341620, LOC106336385, LOC106342514, LOC106318647, LOC106329456, LOC106341069, LOC106321610, LOC106311949, LOC106302694, LOC106310372, LOC106326323, LOC106322844, LOC106336193, LOC106331517, LOC106296869, LOC106321116, LOC106295941, LOC106311751, LOC106314669,
LOC106337147, LOC106331722, LOC106337256, LOC106342653, LOC106319950, LOC106298892, LOC106337586, LOC106333689, LOC106295449, LOC106340277, LOC106299320, LOC106304582, LOC106318876, LOC106343429, LOC106340002, LOC106296113, LOC106296762, LOC106313715, LOC106309648, LOC106339667, LOC106319077, LOC106326919, LOC106312568, LOC106338884, LOC106296453,
LOC106314189, LOC106304487, LOC106323890, LOC106338522, LOC106328375, LOC106305175, LOC106328391, LOC106315857, LOC106332910, LOC106334995, LOC106321545, LOC106310746, LOC106306269, LOC106302179, TRNAP-AGG, LOC106297960, LOC106329934, LOC106302091, LOC106332700, LOC106318271, LOC106319225, TRNAE-UUC, LOC106344122, LOC106334029, LOC106330128,
LOC106331426, LOC106304967, LOC106331138, LOC106295308, LOC106304647, LOC106301207, LOC106328637, LOC106298161, LOC106327975, LOC106315621, nad7, LOC106300249, LOC106336701, LOC106309068, LOC106342339, LOC106300998, LOC106302837, LOC106300995, LOC106334375, LOC106314175, LOC106305605, LOC106317816, LOC106343631, LOC106321197, LOC106332888,
LOC106333174, LOC106307674, LOC106313917, LOC106298327, LOC106329480, LOC106313588, LOC106329395, LOC106344032, LOC106317390, LOC106330728, LOC106325984, LOC106293750, LOC106319470, LOC106321010, LOC106329736, LOC106299301, LOC106326046, LOC106342216, LOC106292581, LOC106318033, LOC106298699, LOC106320030, LOC106310728, LOC106310167, LOC106318310,
LOC106305314
